One subsystem of EMBL GEMs Nocardia higoensis NBRC 100133, a genome-scale metabolic model of Nocardia higoensis NBRC 100133: 10 reactions and 14 genes.
The model file names no subsystems; reactions are grouped by the subsystem or pathway that their identifiers have in BiGG, VMH, KEGG or MetaCyc, so a group may be only a fragment of its pathway.

1. Alanyl aminopeptidase (cys-gly), EC 3.4.13.18
   Cys-Gly + H2O -> L-Cysteine + Glycine  (cytosol)
   Genes: WP_040794983.1 or WP_040795348.1 or WP_040801752.1

2. Cysteine desulfurase
   L-Cysteine -> L-Alanine + Sulfur  (cytosol)
   Genes: WP_040801752.1

3. Sulfate adenyltransferase, EC 2.7.7.4
   ATP + GTP + H2O + Sulfate -> Adenosine 5'-phosphosulfate + GDP + Phosphate + Diphosphate  (cytosol)
   Genes: WP_040798744.1 or (WP_040796160.1 and WP_040796161.1)

4. Adenylyl-sulfate kinase, EC 2.7.1.25
   Adenosine 5'-phosphosulfate + ATP -> ADP + H+ + 3'-Phosphoadenylyl sulfate  (cytosol)
   Genes: WP_040796160.1 and WP_040796161.1

5. Phosphoadenylyl-sulfate reductase (thioredoxin), EC 1.8.4.8
   3'-Phosphoadenylyl sulfate + Reduced thioredoxin -> 2 H+ + Adenosine 3',5'-bisphosphate + Sulfite + Oxidized thioredoxin  (cytosol)
   Genes: WP_040795103.1 or WP_040795553.1 or WP_040800317.1

6. 3',5'-bisphosphate nucleotidase, EC 3.1.3.7
   H2O + Adenosine 3',5'-bisphosphate -> AMP + Phosphate  (cytosol)

7. Serine O-acetyltransferase, EC 2.3.1.30
   Acetyl-CoA + L-Serine <-> O-Acetyl-L-serine + CoA  (cytosol)
   Genes: WP_040797027.1

8. Cysteine synthase, EC 2.5.1.65
   O-Acetyl-L-serine + Hydrogen sulfide -> Acetate + L-Cysteine + H+  (cytosol)
   Genes: WP_040794820.1 or WP_040796265.1 or WP_040798254.1 or WP_040798856.1

9. O-acetyl-L-serine sulfhydrylase, EC 2.5.1.47
   O-Acetyl-L-serine + Thiosulfate -> Acetate + S-Sulfo-L-cysteine  (cytosol)
   Genes: WP_040798254.1

10. S-sulfo-L-cysteine sulfite lyase
   2 Reduced glutathione + S-Sulfo-L-cysteine -> L-Cysteine + Oxidized glutathione + H+ + Sulfite  (cytosol)

Genes: WP_040796160.1, WP_040796161.1, WP_040794983.1, WP_040795348.1, WP_040801752.1, WP_040794820.1, WP_040796265.1, WP_040798254.1, WP_040798856.1, WP_040795103.1, WP_040795553.1, WP_040800317.1, WP_040798744.1, WP_040797027.1

Subsystem: Cysteine Metabolism